Pathway: Taurine and hypotaurine metabolism - Quillaja saponaria (soapbark tree)
KEGG pathway qsa00430
Organism: Quillaja saponaria (soapbark tree) (Eukaryotes > Plants > Eudicots > Quillaja family)
Derived from the reference map by orthology, which does not show that the pathway is active here.
Class: Metabolism > Metabolism of other amino acids

[Reactions]
- L-Cysteate => Taurine. L-Cysteate <=> Taurine + CO2 (R01682, EC 4.1.1.15). Catalysed by glutamate decarboxylase: O6P43_033974, O6P43_024482, O6P43_020543, O6P43_014246, O6P43_005261.
- Taurine => 5-L-Glutamyl-taurine. (5-L-Glutamyl)-peptide + Taurine <=> Peptide + 5-L-Glutamyl-taurine (R01687, EC 2.3.2.2). Catalysed by gamma-glutamyltranspeptidase / glutathione hydrolase / leukotriene-C4 hydrolase: O6P43_030422, O6P43_003936.
- 3-Sulfino-L-alanine => Hypotaurine. 3-Sulfino-L-alanine <=> Hypotaurine + CO2 (R02466, EC 4.1.1.15). Catalysed by glutamate decarboxylase: O6P43_033974, O6P43_024482, O6P43_020543, O6P43_014246, O6P43_005261.
- Hypotaurine => Taurine. Hypotaurine + NADPH + H+ + Oxygen <=> Taurine + NADP+ + H2O (R12959, EC 1.8.1.-). Catalysed by dimethylaniline monooxygenase (N-oxide forming) / hypotaurine monooxygenase: O6P43_017287, O6P43_017288, O6P43_011392, O6P43_002625, O6P43_002626, O6P43_019163.

[Compounds on the reference map, across all species]
Pyruvate; Acetyl-CoA; L-Glutamate; 2-Oxoglutarate; Acetate; L-Alanine; Acetaldehyde; Sulfite; L-Cysteine; Acetyl phosphate; Taurine; L-Cysteate; Hypotaurine; Sulfoacetaldehyde; 3-Sulfino-L-alanine; Cysteamine; Taurocyamine; N-Phosphotaurocyamine; Taurocholate; 2-Hydroxyethanesulfonate; 5-L-Glutamyl-taurine; Aminoacetaldehyde; Sulfoacetate; Sulfoacetyl-CoA

[Related pathways]
- Cysteine and methionine metabolism; Cyanoamino acid metabolism; Glutathione metabolism; Pyruvate metabolism; Sulfur metabolism
